Organism: Populus trichocarpa
Source: MapMan bin assignment (PLAZA 5.0)

Component (4):
LOC7489689, LOC18108247, LOC112325693, LOC7460119

Component (2):
- LOC18097134 (ribonuclease 3-like protein 1)
- LOC7479544 (dicer-like protein 4)

MapMan bin: RNA processing > mRNA silencing > transacting siRNA pathway > DRB4-DRB7.1 dsRNA-binding regulator complex
Identifier: 16.9.1.4
Parent bin: RNA processing > mRNA silencing > transacting siRNA pathway
Child terms with annotated genes: RNA processing > mRNA silencing > transacting siRNA pathway > DRB4-DRB7.1 dsRNA-binding regulator complex > component DRB4 (4); RNA processing > mRNA silencing > transacting siRNA pathway > DRB4-DRB7.1 dsRNA-binding regulator complex > component DRB7 (2)
